Pentose phosphate pathway in Caldivirga maquilingensis IC-167

Genome GCF_000018305.1 (Crenarchaeota); 1 of 8 orthologous groups present.

- RpiA, Ribose 5-phosphate isomerase A (COG0120; EC 5.3.1.6): CMAQ_RS03785 (WP_012185798.1, 229 aa)
  aldehydo-D-ribose 5-phosphate = D-ribulose 5-phosphate
Not found in this genome: Zwf (COG0364), Pgl (COG0363), Gnd (COG0362), Rpe (COG0036), RpiB (COG0698), TktA (COG0021), TalB (COG0176)
